Pathway: Vancomycin resistance - Enterobacter adelaidei
KEGG pathway eax01502
Organism: Enterobacter adelaidei (Prokaryotes > Bacteria > Enterobacteria > Enterobacter)
Derived from the reference map by orthology, which does not show that the pathway is active here.
Only part of this genome's gene assignments is listed here.
Class: Human Diseases > Drug resistance: antimicrobial

## Genes
- mraY (AAHF05_03560): (GenBank) phospho-N-acetylmuramoyl-pentapeptide-transferase [K01000; EC 2.7.8.13]
- alr (AAHF05_01560): (GenBank) alanine racemase [K01775; EC 5.1.1.1]
- dadX (AAHF05_12860): (GenBank) catabolic alanine racemase DadX [K01775; EC 5.1.1.1]
- AAHF05_03585: D-alanine--D-alanine ligase [K01921; EC 6.3.2.4]
- ddlA (AAHF05_04545): (GenBank) D-alanine--D-alanine ligase [K01921; EC 6.3.2.4]
- murF (AAHF05_03555): (GenBank) UDP-N-acetylmuramoyl-tripeptide--D-alanyl-D-alanine ligase [K01929; EC 6.3.2.10]
- murG (AAHF05_03575): (GenBank) undecaprenyldiphospho-muramoylpentapeptide beta-N-acetylglucosaminyltransferase [K02563; EC 2.4.1.227]
- ddpX (AAHF05_11315): (GenBank) D-alanyl-D-alanine dipeptidase [K08641; EC 3.4.13.22]
